Organism: Tripterygium wilfordii
Source: MapMan bin assignment (PLAZA 5.0)

Component TFC1/Tau95 (1):
TWI63G1503

Component TFC2/YY1 (2):
TWI59G0781 TWI23G0375

Promotor-binding component TFC3 (2):
TWI31G0627, TWI31G0668

Component TFC4/Tau131 (1):
TWI38G1177

Component TFC7/Tau55 (1):
TWI15G0142

MapMan bin: RNA biosynthesis > RNA polymerase III-dependent transcription > TFIIIc transcription factor complex
Identifier: 15.4.4
Parent bin: RNA biosynthesis > RNA polymerase III-dependent transcription
Child terms with annotated genes: RNA biosynthesis > RNA polymerase III-dependent transcription > TFIIIc transcription factor complex > component TFC1/Tau95 (1); RNA biosynthesis > RNA polymerase III-dependent transcription > TFIIIc transcription factor complex > component TFC2/YY1 (2); RNA biosynthesis > RNA polymerase III-dependent transcription > TFIIIc transcription factor complex > promotor-binding component TFC3 (2); RNA biosynthesis > RNA polymerase III-dependent transcription > TFIIIc transcription factor complex > component TFC4/Tau131 (1); RNA biosynthesis > RNA polymerase III-dependent transcription > TFIIIc transcription factor complex > component TFC7/Tau55 (1)
